UMP biosynthesis via salvage pathway in Syncephalis pseudoplumigaleata

Class: Pyrimidine metabolism. Proteins placed by automatic annotation (unreviewed entries).

Sub-pathway: UMP from uridine
Step 1 of 1: uridine/cytidine kinase (EC 2.7.1.48). Genes: SYNPS1DRAFT_13788 (A0A4P9Z2W4)
  uridine + ATP = UMP + ADP + H(+) [RHEA:16825]
  cytidine + ATP = CMP + ADP + H(+) [RHEA:24674]

Not placed at a step:
Other members. Genes: SYNPS1DRAFT_16495 (A0A4P9Z0K6), SYNPS1DRAFT_13245 (A0A4P9Z3R0)
